ecHepG2_batch (ecModels, ecHepG2): Riboflavin metabolism
Organism: Homo sapiens
11 reactions and 9 genes.

- FAD + H2O => pmet_HMR_6509 in the cytosol. (arm), encoded by ENPP3 or ENPP1.
- 4.2735e-07 prot_O14638 [extracellular] + pmet_HMR_6509 [cytosol] => AMP [cytosol] + FMN [cytosol]. (No1), encoded by ENPP3.
- FMN + H2O => pmet_HMR_6507 in the cytosol. (arm), encoded by ACP5 or ACP1 or PXYLP1 or ACP6.
- 1.1574e-06 prot_P13686 [extracellular] + pmet_HMR_6507 [cytosol] => Pi [cytosol] + riboflavin [cytosol]. (No1), encoded by ACP5.
- ATP [cytosol] + riboflavin [cytosol] + 0.0027778 prot_Q969G6 [extracellular] => ADP [cytosol] + FMN [cytosol]. (No1), encoded by RFK.
- ATP [cytosol] + FMN [cytosol] + 3.7534e-05 prot_Q8NFF5 [extracellular] => FAD [cytosol] + PPi [cytosol]. (No1), encoded by FLAD1.
- 1.0767e-06 prot_P24666 [extracellular] + pmet_HMR_6507 [cytosol] => Pi [cytosol] + riboflavin [cytosol]. (No2), encoded by ACP1.
- 0.00033793 prot_Q8TE99 [extracellular] + pmet_HMR_6507 [cytosol] => Pi [cytosol] + riboflavin [cytosol]. (No3), encoded by PXYLP1.
- 1.1574e-06 prot_Q9NPH0 [extracellular] + pmet_HMR_6507 [cytosol] => Pi [cytosol] + riboflavin [cytosol]. (No4), encoded by ACP6.
- 4.2735e-07 prot_P22413 [extracellular] + pmet_HMR_6509 [cytosol] => AMP [cytosol] + FMN [cytosol]. (No2), encoded by ENPP1.
- FAD [cytosol] + H+ [cytosol] + NADPH [cytosol] + 0.00092593 prot_P30043 [extracellular] => FADH2 [cytosol] + NADP+ [cytosol]. (No1), encoded by BLVRB.

Genes: RFK, ACP5, ACP1, PXYLP1, ACP6, FLAD1, ENPP3, ENPP1, BLVRB